Organism: Isoptericola variabilis 225. Proteins placed by automatic annotation (unreviewed entries).

Member: trehalose-phosphatase (EC 3.1.3.12). Genes: Isova_2619 (F6FTV1)
  alpha,alpha-trehalose 6-phosphate + H2O = alpha,alpha-trehalose + phosphate [RHEA:23420]
Other members. Genes: Isova_2028 (F6FPN2)

Pathway: trehalose biosynthesis (glycan biosynthesis) in Isoptericola variabilis 225.
